A KEGG organism pathway
Organism: Aptenodytes forsteri (emperor penguin) (Eukaryotes > Animals > Birds > other Neoaves)
Derived from the reference map by orthology, which does not show that the pathway is active here.
Only part of this genome's gene assignments is listed here.

## Reaction sequence 1 (genes listed for only part of it)
Step 1: Dolichyl phosphate D-mannose + [Protein]-L-serine => (Man)1 (Ser/Thr)1. Dolichyl phosphate D-mannose + [Protein]-L-serine <=> Dolichyl phosphate + G13027 (R07620, EC 2.4.1.109). Catalysed by dolichyl-phosphate-mannose-protein mannosyltransferase: POMT2 (103900133), POMT1 (103905316).
Step 2: (Man)1 (Ser/Thr)1 => (GlcNAc)1 (Man)1 (Ser/Thr)1. UDP-N-acetyl-D-glucosamine + G13027 <=> UDP + G13087 (R11407, EC 2.4.1.312). Catalysed by protein O-mannose beta-1,4-N-acetylglucosaminyltransferase: POMGNT2 (103902502).
Step 3: (GlcNAc)1 (Man)1 (Ser/Thr)1 => O-mannose core M3. G13087 + UDP-N-acetyl-D-galactosamine <=> O-mannose core M3 + UDP (R12292, EC 2.4.1.313). Catalysed by beta-1,3-N-acetylgalactosaminyltransferase 2: B3GALNT2 (103901030).
Step 4: O-mannose core M3 => Phospho-core M3. O-mannose core M3 + ATP <=> Phospho-core M3 + ADP (R12293, EC 2.7.1.183). Catalysed by glycoprotein-mannosyl O6-kinase: POMK (103894248).
Step 5: New starting compound: CTP + D-Ribitol 5-phosphate => CDP-ribitol. CTP + D-Ribitol 5-phosphate <=> Diphosphate + CDP-ribitol (R02921, EC 2.7.7.40). Catalysed by D-ribitol-5-phosphate cytidylyltransferase: CRPPA (103901217).
Step 6: CDP-ribitol + Phospho-core M3 => (GalNAc)1 (GlcNAc)1 (Man)1 (Rib-ol)1 (P)2 (Ser/Thr)1. Phospho-core M3 + CDP-ribitol <=> G13093 + CMP (R12294, EC 2.7.8.-). Catalysed by fukutin: FKTN (103904755).
Step 7: (GalNAc)1 (GlcNAc)1 (Man)1 (Rib-ol)1 (P)2 (Ser/Thr)1 => (GalNAc)1 (GlcNAc)1 (Man)1 (Rib-ol)2 (P)3 (Ser/Thr)1. Reaction R12295.
Step 8: (GalNAc)1 (GlcNAc)1 (Man)1 (Rib-ol)2 (P)3 (Ser/Thr)1 => (GalNAc)1 (GlcNAc)1 (Man)1 (Rib-ol)2 (Xyl)1 (P)3 (Ser/Thr)1. UDP-D-xylose + G13094 <=> UDP + G13095 (R12244, EC 2.4.2.61). Catalysed by alpha-dystroglycan beta1,4-xylosyltransferase: RXYLT1 (103900416).
Step 9: (GalNAc)1 (GlcNAc)1 (Man)1 (Rib-ol)2 (Xyl)1 (P)3 (Ser/Thr)1 => (GalNAc)1 (GlcA)1 (GlcNAc)1 (Man)1 (Rib-ol)2 (Xyl)1 (P)3 (Ser/Thr)1. Reaction R12296.
Step 10: (GalNAc)1 (GlcA)1 (GlcNAc)1 (Man)1 (Rib-ol)2 (Xyl)1 (P)3 (Ser/Thr)1 => (GalNAc)1 (GlcA)1 (GlcNAc)1 (Man)1 (Rib-ol)2 (Xyl)2 (P)3 (Ser/Thr)1. G13096 + UDP-D-xylose <=> G13097 + UDP (R12297, EC 2.4.2.-). Catalysed by glycosyltransferase-like protein LARGE: LARGE1 (103897053), LARGE2 (103897493).
Step 11: (GalNAc)1 (GlcA)1 (GlcNAc)1 (Man)1 (Rib-ol)2 (Xyl)2 (P)3 (Ser/Thr)1 => (GalNAc)1 (GlcA)2 (GlcNAc)1 (Man)1 (Rib-ol)2 (Xyl)2 (P)3 (Ser/Thr)1. G13097 + UDP-D-glucuronate <=> G13098 + UDP (R12298, EC 2.4.1.-). Catalysed by glycosyltransferase-like protein LARGE: LARGE1, LARGE2.

## Further reactions
- (Man)1 (Ser/Thr)1 => (GlcNAc)1 (Man)1 (Ser/Thr)1. UDP-N-acetyl-D-glucosamine + G13027 <=> UDP + G13026 (R07619, EC 2.4.1.-). Catalysed by beta-1,2-N-acetylglucosaminyltransferase: POMGNT1 (103905597).
- (GlcNAc)1 (Man)1 (Ser/Thr)1 => (GlcNAc)2 (Man)1 (Ser/Thr)1. UDP-N-acetyl-D-glucosamine + G13026 <=> UDP + G13028 (R07621, EC 2.4.1.-). Catalysed by mannosyl alpha-1,6-glycoprotein beta-1,6-N-acetyl-glucosaminyltransferase, isozyme B: MGAT5B (103899087).

## Other genes on the map
- 103894960: galactosylgalactosylxylosylprotein 3-beta-glucuronosyltransferase 1 [K00735; EC 2.4.1.135]
- B3GAT1 (103900591): galactosylgalactosylxylosylprotein 3-beta-glucuronosyltransferase 1 [K00735; EC 2.4.1.135]
- ST3GAL3 (103905571): N-acetyllactosaminide alpha-2,3-sialyltransferase (sialyltransferase 6) [K00781; EC 2.4.3.6]
- FUT9 (103896043): 4-galactosyl-N-acetylglucosaminide 3-alpha-L-fucosyltransferase [K03663; EC 2.4.1.152]
- FUT4 (103901455): galactoside alpha-1,3-fucosyltransferase 4 [K07632; EC 2.4.1.-]
- B4GALT1 (103903797): beta-1,4-galactosyltransferase 1 [K07966; EC 2.4.1.22, 2.4.1.90, 2.4.1.38, 2.4.1.-]
- B4GALT2 (103905694): beta-1,4-galactosyltransferase 2 [K07967; EC 2.4.1.22, 2.4.1.90, 2.4.1.38, 2.4.1.-]
- B4GALT3 (103894970): beta-1,4-galactosyltransferase 3 [K07968; EC 2.4.1.90, 2.4.1.38, 2.4.1.-]
- CHST10 (103896293): carbohydrate 3-sulfotransferase 10 [K09674; EC 2.8.2.-]
- B3GAT2 (103896036): galactosylgalactosylxylosylprotein 3-beta-glucuronosyltransferase 2 [K10157; EC 2.4.1.135]

This pathway is Mannose type O-glycan biosynthesis - Aptenodytes forsteri (emperor penguin).
KEGG pathway afor00515
Class: Metabolism > Glycan biosynthesis and metabolism
